Citric Acid Cycle in Thermodesulfatator atlanticus DSM 21156
Subsystem of EMBL GEMs Thermodesulfatator atlanticus DSM 21156, a genome-scale metabolic model of Thermodesulfatator atlanticus DSM 21156. It holds 7 reactions and 7 genes.
The model file names no subsystems; reactions are grouped by the subsystem or pathway that their identifiers have in BiGG, VMH, KEGG or MetaCyc, so a group may be only a fragment of its pathway.

1. Fumarase, EC 4.2.1.2
   Fumarate + H2O <=> L-Malate  (cytosol)
   Genes: WP_022853309.1 and WP_033396258.1

2. Malate dehydrogenase, EC 1.1.1.37
   L-Malate + NAD+ <=> H+ + NADH + Oxaloacetate  (cytosol)
   Genes: WP_022854298.1 or WP_028845890.1

3. Citrate synthase, EC 2.3.3.3
   Acetyl-CoA + H2O + Oxaloacetate => Citrate + CoA + H+  (cytosol)
   Genes: WP_022853099.1

4. ATP-Citrate lyase, EC 4.1.3.6
   ATP + Citrate + CoA => Acetyl-CoA + ADP + Oxaloacetate + Phosphate  (cytosol)

5. Aconitase (half-reaction A, Citrate hydro-lyase), EC 4.2.1.3
   Citrate <=> Cis-Aconitate + H2O  (cytosol)
   Genes: WP_022853778.1

6. Aconitase (half-reaction B, Isocitrate hydro-lyase), EC 4.2.1.3
   Cis-Aconitate + H2O <=> Isocitrate  (cytosol)
   Genes: WP_022853778.1

7. Isocitrate dehydrogenase (NADP), EC 1.1.1.42
   Isocitrate + NADP+ <=> 2-Oxoglutarate + CO2 + NADPH  (cytosol)
   Genes: WP_022853343.1

Genes: WP_022853778.1, WP_022853099.1, WP_022853309.1, WP_033396258.1, WP_022853343.1, WP_022854298.1, WP_028845890.1